# Other glycan degradation - Citrobacter sedlakii
KEGG pathway csed00511
Organism: Citrobacter sedlakii (Prokaryotes > Bacteria > Enterobacteria > Citrobacter)
Derived from the reference map by orthology, which does not show that the pathway is active here.
Class: Metabolism > Glycan biosynthesis and metabolism

Genes
JY391_16940: beta-galactosidase [K01190; EC 3.2.1.23]
